Carbon fixation pathways in prokaryotes - Brevibacillus borstelensis
KEGG pathway bbor00720
Organism: Brevibacillus borstelensis (Prokaryotes > Bacteria > Bacilli > Brevibacillus)
The steps and any description are KEGG's general ones. This genome's genes are matched to them by orthology.
Only part of this genome's gene assignments is listed here.
Class: Metabolism > Energy metabolism

[Reductive citrate cycle (Arnon-Buchanan cycle) (module M00173, partly present)]
1) Acetyl-CoA => Pyruvate. Reaction R01196 or R10866.
2) Pyruvate => Phosphoenolpyruvate. Reaction R00199 or R00206.
3) Phosphoenolpyruvate => Oxaloacetate. Reaction R00345.
* Alternative to steps 2-3: Pyruvate => Oxaloacetate. ATP + Pyruvate + HCO3- <=> ADP + Orthophosphate + Oxaloacetate (R00344, EC 6.4.1.1). Catalysed by pyruvate carboxylase: pyc (RFB14_08000).
4) Oxaloacetate => (S)-Malate. (S)-Malate + NAD+ <=> Oxaloacetate + NADH + H+ (R00342, EC 1.1.1.37). Catalysed by malate dehydrogenase: mdh (RFB14_01135), mdh (RFB14_19315).
5) (S)-Malate <=> Fumarate. (S)-Malate <=> Fumarate + H2O (R01082, EC 4.2.1.2). Catalysed by fumarate hydratase, class I: RFB14_16100.
6) Fumarate <=> Succinate. Quinone + Succinate <=> Hydroquinone + Fumarate (R02164, EC 1.3.5.1). Catalysed by succinate dehydrogenase flavoprotein subunit: sdhA (RFB14_18270); succinate dehydrogenase iron-sulfur subunit: sdhB (RFB14_18265); succinate dehydrogenase cytochrome b subunit: RFB14_18275.
7) Succinate => Succinyl-CoA. ATP + Succinate + CoA <=> ADP + Orthophosphate + Succinyl-CoA (R00405, EC 6.2.1.5). Catalysed by succinyl-CoA synthetase alpha subunit: sucD (RFB14_11060); succinyl-CoA synthetase beta subunit: sucC (RFB14_11055).
8) Succinyl-CoA => 2-Oxoglutarate. Reaction R01197.
9) 2-Oxoglutarate => Isocitrate. Isocitrate + NADP+ <=> 2-Oxoglutarate + CO2 + NADPH + H+ (R00267, EC 1.1.1.42). Catalysed by isocitrate dehydrogenase: icd (RFB14_19320).
10) Isocitrate => cis-Aconitate. Isocitrate <=> cis-Aconitate + H2O (R01900, EC 4.2.1.3). Catalysed by aconitate hydratase A / 2-methylisocitrate dehydratase: acnA (RFB14_06980).
11) cis-Aconitate => Citrate. Citrate <=> cis-Aconitate + H2O (R01325, EC 4.2.1.3). Catalysed by aconitate hydratase A / 2-methylisocitrate dehydratase: acnA.
12) Citrate => (3S)-Citryl-CoA. Reaction R01322.
13) (3S)-Citryl-CoA => Oxaloacetate + Acetyl-CoA. Reaction R00354.

[Further reactions]
* Acetyl-CoA => Malonyl-CoA. ATP + Acetyl-CoA + HCO3- <=> ADP + Orthophosphate + Malonyl-CoA (R00742, EC 6.4.1.2). Catalysed by acetyl-CoA carboxylase carboxyl transferase subunit alpha: accA (RFB14_19370); acetyl-CoA carboxylase carboxyl transferase subunit beta: accD (RFB14_19375).
* (R)-Methylmalonyl-CoA <=> Succinyl-CoA (R00833, EC 5.4.99.2). Catalysed by methylmalonyl-CoA mutase, C-terminal domain: mce (RFB14_15160).
* Acetoacetyl-CoA => Acetyl-CoA. 2 Acetyl-CoA <=> CoA + Acetoacetyl-CoA (R00238, EC 2.3.1.9). Catalysed by acetyl-CoA C-acetyltransferase: RFB14_01615, RFB14_01820, RFB14_18335.
* Formate + Tetrahydrofolate => 10-Formyltetrahydrofolate. Tetrahydrofolate + Formate + ATP <=> ADP + Orthophosphate + 10-Formyltetrahydrofolate (R00943, EC 6.3.4.3). Catalysed by formate--tetrahydrofolate ligase: RFB14_03545.
* 10-Formyltetrahydrofolate => 5,10-Methenyltetrahydrofolate. 5,10-Methenyltetrahydrofolate + H2O <=> 10-Formyltetrahydrofolate + H+ (R01655, EC 3.5.4.9). Catalysed by methylenetetrahydrofolate dehydrogenase (NADP+) / methenyltetrahydrofolate cyclohydrolase: folD (RFB14_15345).
* 5,10-Methenyltetrahydrofolate => 5,10-Methylenetetrahydrofolate. 5,10-Methylenetetrahydrofolate + NADP+ <=> 5,10-Methenyltetrahydrofolate + NADPH (R01220, EC 1.5.1.5). Catalysed by methylenetetrahydrofolate dehydrogenase (NADP+) / methenyltetrahydrofolate cyclohydrolase: folD.
* Acetyl-CoA <=> Acetyl phosphate. Acetyl-CoA + Orthophosphate <=> CoA + Acetyl phosphate (R00230, EC 2.3.1.8). Catalysed by putative phosphotransacetylase: RFB14_13225.
